Organism: Acinetobacter wuhouensis. Proteins placed by automatic annotation (unreviewed entries).

Sub-pathway: L-valine from pyruvate
Step 1 of 4: acetolactate synthase (EC 2.2.1.6). Genes: EXU28_09670 (A0A385C8G0), ilvN (EXU28_09675, A0A385C8H8)
  2 pyruvate + H(+) = (2S)-2-acetolactate + CO2 [RHEA:25249]
Step 2 of 4: ketol-acid reductoisomerase (NADP(+)) (EC 1.1.1.86); ketol-acid reductoisomerase [NAD(P)(+)] (EC 1.1.1.383). Genes: ilvC (EXU28_09680, A0A385C7G9)
  (2R)-2,3-dihydroxy-3-methylbutanoate + NADP(+) = (2S)-2-acetolactate + NADPH + H(+) [RHEA:22068]
  (2R,3R)-2,3-dihydroxy-3-methylpentanoate + NADP(+) = (S)-2-ethyl-2-hydroxy-3-oxobutanoate + NADPH + H(+) [RHEA:13493]
Step 3 of 4: dihydroxy-acid dehydratase (EC 4.2.1.9). Genes: ilvD (EXU28_03995, A0A4Q7AJ43)
  (2R)-2,3-dihydroxy-3-methylbutanoate = 3-methyl-2-oxobutanoate + H2O [RHEA:24809]
  (2R,3R)-2,3-dihydroxy-3-methylpentanoate = (S)-3-methyl-2-oxopentanoate + H2O [RHEA:27694]
Step 4 of 4: branched-chain-amino-acid transaminase (EC 2.6.1.42). Genes: ilvE (EXU28_06150, A0A385C1U4)
  L-isoleucine + 2-oxoglutarate = (S)-3-methyl-2-oxopentanoate + L-glutamate [RHEA:24801]
  L-valine + 2-oxoglutarate = 3-methyl-2-oxobutanoate + L-glutamate [RHEA:24813]
  L-leucine + 2-oxoglutarate = 4-methyl-2-oxopentanoate + L-glutamate [RHEA:18321]

Pathway: L-valine biosynthesis (amino-acid biosynthesis) in Acinetobacter wuhouensis.
